Organism: Saccharomonospora glauca K62. Proteins placed by automatic annotation (unreviewed entries).

Other members. Genes: SacglDRAFT_00131 (I1CWM1)

Pathway: alginate biosynthesis (glycan biosynthesis) in Saccharomonospora glauca K62.
